L-proline degradation into L-glutamate in Streptomyces ficellus

Class: Amino-acid degradation. Proteins placed by automatic annotation (unreviewed entries).

Sub-pathway: L-glutamate from L-proline
Step 1 of 2: proline dehydrogenase (EC 1.5.5.2). Genes: EIZ62_08910 (A0A6I6F6D7)
  L-proline + a quinone = (S)-1-pyrroline-5-carboxylate + a quinol + H(+) [RHEA:23784]
Step 2 of 2: L-glutamate gamma-semialdehyde dehydrogenase (EC 1.2.1.88). Genes: pruA (EIZ62_08905, A0A6I6F2Z4)
  L-glutamate 5-semialdehyde + NAD(+) + H2O = L-glutamate + NADH + 2 H(+) [RHEA:30235]
